Phospholipid metabolism

Organism: Plasmodium falciparum
Source: Reactome R-PFA-1483257; GO: phospholipid metabolic process (GO:0006644)

Inferred computationally, by protein orthology, from the curated human pathway; names of forms and residue numbers follow that pathway's proteins.

Part of: Metabolism of lipids
Sub-pathways:
- Glycerophospholipid biosynthesis
- PI Metabolism

PMID: 9242906

Participating genes (sub-pathways included) (32): ARF1, PF3D7_0218600, PF3D7_0303200, PF3D7_0306400, PF3D7_0322300, PF3D7_0509800, PF3D7_0515300, PF3D7_0529200, PF3D7_0628300.1, PF3D7_0629300, PF3D7_0705500, PF3D7_0814400, PF3D7_0823000, PF3D7_0914200, PF3D7_0915800, PF3D7_1111600, PF3D7_1114800, PF3D7_1124600, PF3D7_1315600, PF3D7_1316200, PF3D7_1347700, PF3D7_1351000, PF3D7_1354200, PF3D7_1366800, PF3D7_1409900, PF3D7_1431900, PF3D7_1444300, PF3D7_1447700, PIP5K, Q8I5P5, Q8IEE9, Q8IM71